beta-Alanine metabolism - Torulaspora globosa
KEGG pathway tgb00410
Organism: Torulaspora globosa (Eukaryotes > Fungi > Ascomycetes > Saccharomycetes)
The steps and any description are KEGG's general ones. This genome's genes are matched to them by orthology.
Class: Metabolism > Metabolism of other amino acids

Malonate semialdehyde pathway, propanoyl-CoA => acetyl-CoA (module M00013, partly present)
1) Propanoyl-CoA <=> Propenoyl-CoA. Propanoyl-CoA + Oxygen <=> Propenoyl-CoA + Hydrogen peroxide (R12356, EC 1.3.3.6). Catalysed by acyl-CoA oxidase: HG536_0D05440.
2) Propenoyl-CoA <=> 3-Hydroxypropionyl-CoA. 3-Hydroxypropionyl-CoA <=> Propenoyl-CoA + H2O (R03045, EC 4.2.1.-). Catalysed by multifunctional beta-oxidation protein: HG536_0A04500.
3) 3-Hydroxypropionyl-CoA <=> 3-Hydroxypropanoate. 3-Hydroxypropanoate + CoA <=> 3-Hydroxypropionyl-CoA + H2O (R03158, EC 3.1.2.4). Catalysed by 3-hydroxyisobutyryl-CoA hydrolase: HG536_0C03400.
4) 3-Hydroxypropanoate <=> 3-Oxopropanoate. Reaction R01608. No gene is listed for this step.
5) 3-Oxopropanoate => Acetyl-CoA. Reaction R00705 or R00706. No gene is listed for this step.

Further reactions
- beta-Alanine <=> 3-Oxopropanoate. beta-Alanine + 2-Oxoglutarate <=> 3-Oxopropanoate + L-Glutamate (R00908, EC 2.6.1.19). Catalysed by 4-aminobutyrate aminotransferase / (S)-3-amino-2-methylpropionate transaminase: HG536_0C03980.
- beta-Alanine => Pantothenate. ATP + (R)-Pantoate + beta-Alanine <=> AMP + Diphosphate + Pantothenate (R02473, EC 6.3.2.1). Catalysed by pantoate--beta-alanine ligase: HG536_0H02270.
- L-Aspartate => beta-Alanine. L-Aspartate <=> beta-Alanine + CO2 (R00489, EC 4.1.1.15). Catalysed by glutamate decarboxylase: HG536_0H00980.
- 5,6-Dihydrouracil <=> 3-Ureidopropionate. 5,6-Dihydrouracil + H2O <=> 3-Ureidopropionate (R02269, EC 3.5.2.2). Catalysed by dihydropyrimidinase: HG536_0H01210.
- Spermine => Spermidine + 3-Aminopropanal. Spermine + Oxygen + H2O <=> Spermidine + 3-Aminopropanal + Hydrogen peroxide (R09076, EC 1.5.3.17). Catalysed by polyamine oxidase: HG536_0G01210.
- 3-Aminopropanal => beta-Alanine. 3-Aminopropanal + NAD+ + H2O <=> beta-Alanine + NADH + H+ (R00904, EC 1.2.1.3). Catalysed by aldehyde dehydrogenase (NAD+): HG536_0A02670, HG536_0A03700, HG536_0C05100, HG536_0D01220, HG536_0F04670.
- 4-Aminobutyraldehyde => 4-Aminobutanoate. 4-Aminobutyraldehyde + NAD+ + H2O <=> 4-Aminobutanoate + NADH + H+ (R02549, EC 1.2.1.3). Catalysed by aldehyde dehydrogenase (NAD+): HG536_0A02670, HG536_0A03700, HG536_0C05100, HG536_0D01220, HG536_0F04670.
- Spermidine => 3-Aminopropanal. Spermidine + Oxygen + H2O <=> Putrescine + 3-Aminopropanal + Hydrogen peroxide (R09077, EC 1.5.3.17). Catalysed by polyamine oxidase: HG536_0G01210.
